A KEGG organism pathway
Organism: Haemophilus seminalis (Prokaryotes > Bacteria > other Gammaproteobacteria > Haemophilus)
Derived from the reference map by orthology, which does not show that the pathway is active here.

## Genes
- fadD (L3077_00335): long-chain-fatty-acid--CoA ligase FadD [K01897; EC 6.2.1.3]
- L3077_05330: long-chain fatty acid--CoA ligase [K01897; EC 6.2.1.3]
- nudC (L3077_00475): NAD(+) diphosphatase [K03426; EC 3.6.1.22]
- L3077_03230: catalase [K03781; EC 1.11.1.6]
- L3077_00715: superoxide dismutase family protein [K04565; EC 1.15.1.1]
- sodA (L3077_04510): superoxide dismutase [Mn] [K04564; EC 1.15.1.1]

Name of this pathway: Peroxisome - Haemophilus seminalis
KEGG pathway hsem04146
Class: Cellular Processes > Transport and catabolism
